# Chromatin organisation > DNA methylation > RNA-directed DNA methylation (RdDM) pathway > DNA methylation accessory complex (DDR)

Organism: Helianthus annuus
Source: MapMan bin assignment (PLAZA 5.0)

Chromatin organisation > DNA methylation > RNA-directed DNA methylation (RdDM) pathway > DNA methylation accessory complex (DDR) > component DRD1 (3):
HanXRQChr03g0069371 HanXRQChr03g0069421 HanXRQChr12g0374341

Chromatin organisation > DNA methylation > RNA-directed DNA methylation (RdDM) pathway > DNA methylation accessory complex (DDR) > component DMS3 (2):
HanXRQChr08g0225261 HanXRQChr04g0100491

Chromatin organisation > DNA methylation > RNA-directed DNA methylation (RdDM) pathway > DNA methylation accessory complex (DDR) > component RDM1 (1):
HanXRQChr08g0219391

Identifier: 12.5.1.14
Parent bin: Chromatin organisation > DNA methylation > RNA-directed DNA methylation (RdDM) pathway
Child terms with annotated genes: Chromatin organisation > DNA methylation > RNA-directed DNA methylation (RdDM) pathway > DNA methylation accessory complex (DDR) > component DRD1 (3); Chromatin organisation > DNA methylation > RNA-directed DNA methylation (RdDM) pathway > DNA methylation accessory complex (DDR) > component DMS3 (2); Chromatin organisation > DNA methylation > RNA-directed DNA methylation (RdDM) pathway > DNA methylation accessory complex (DDR) > component RDM1 (1)
